L-leucine biosynthesis in Sedimentisphaera cyanobacteriorum

Class: Amino-acid biosynthesis. Proteins placed by automatic annotation (unreviewed entries).

Sub-pathway: L-leucine from 3-methyl-2-oxobutanoate
Step 1 of 4: 2-isopropylmalate synthase (EC 2.3.3.13). Genes: leuA_1 (L21SP3_00486, A0A1Q2HML0)
  3-methyl-2-oxobutanoate + acetyl-CoA + H2O = (2S)-2-isopropylmalate + CoA + H(+) [RHEA:21524]
Step 2 of 4: 3-isopropylmalate dehydratase (EC 4.2.1.33). Genes: dmdA (L21SP3_00485, A0A1Q2HNA8), dmdB (L21SP3_01753, A0A1Q2HR85)
  (2R,3S)-3-isopropylmalate = (2S)-2-isopropylmalate [RHEA:32287]
Step 4 of 4: branched-chain-amino-acid transaminase (EC 2.6.1.42). Genes: ilvE (L21SP3_00306, A0A1Q2HM46)
  L-leucine + 2-oxoglutarate = 4-methyl-2-oxopentanoate + L-glutamate [RHEA:18321]
  L-valine + 2-oxoglutarate = 3-methyl-2-oxobutanoate + L-glutamate [RHEA:24813]
  L-isoleucine + 2-oxoglutarate = (S)-3-methyl-2-oxopentanoate + L-glutamate [RHEA:24801]
